# Biotin metabolism - Schistocerca gregaria (desert locust)
KEGG pathway sgre00780
Organism: Schistocerca gregaria (desert locust) (Eukaryotes > Animals > Insects > other Insecta)
Derived from the reference map by orthology, which does not show that the pathway is active here.
Class: Metabolism > Metabolism of cofactors and vitamins

Reactions:
  Malonyl-[acp] methyl ester => 3-Ketoglutaryl-[acp] methyl ester. Malonyl-[acp] methyl ester + Malonyl-[acyl-carrier protein] <=> 3-Ketoglutaryl-[acp] methyl ester + CO2 + Acyl-carrier protein (R10115, EC 2.3.1.179). Catalysed by 3-oxoacyl-[acyl-carrier-protein] synthase II: 126314017.
  Glutaryl-[acp] methyl ester => 3-Ketopimeloyl-[acp] methyl ester. Glutaryl-[acp] methyl ester + Malonyl-[acyl-carrier protein] <=> 3-Ketopimeloyl-[acp] methyl ester + CO2 + Acyl-carrier protein (R10119, EC 2.3.1.179). Catalysed by 3-oxoacyl-[acyl-carrier-protein] synthase II: 126314017.
